# Protein homeostasis > proteolysis > metallopeptidase activities > FtsH endopeptidase activities > FtsH mitochondrial protease complexes > FtsH3/10 matrix-AAA protease heterodimers

Organism: Miscanthus sinensis
Source: MapMan bin assignment (PLAZA 5.0)

Protein homeostasis > proteolysis > metallopeptidase activities > FtsH endopeptidase activities > FtsH mitochondrial protease complexes > FtsH3/10 matrix-AAA protease heterodimers > component Fts3/10 (4):
- Misin05G341900
- Misin06G319600
- Misin16G163500
- Misin17G165400

Protein homeostasis > proteolysis > metallopeptidase activities > FtsH endopeptidase activities > FtsH mitochondrial protease complexes > FtsH3/10 matrix-AAA protease heterodimers > component prohibitin (2):
Misin07G383400, Misin12G108000

Identifier: 19.4.5.8.1.2
Parent bin: Protein homeostasis > proteolysis > metallopeptidase activities > FtsH endopeptidase activities > FtsH mitochondrial protease complexes
Child terms with annotated genes: Protein homeostasis > proteolysis > metallopeptidase activities > FtsH endopeptidase activities > FtsH mitochondrial protease complexes > FtsH3/10 matrix-AAA protease heterodimers > component Fts3/10 (4); Protein homeostasis > proteolysis > metallopeptidase activities > FtsH endopeptidase activities > FtsH mitochondrial protease complexes > FtsH3/10 matrix-AAA protease heterodimers > component prohibitin (2)
